One subsystem of EMBL GEMs Enterovibrio pacificus CAIM 1920, a genome-scale metabolic model of Enterovibrio pacificus CAIM 1920: 15 reactions and 16 genes.
The model file names no subsystems; reactions are grouped by the subsystem or pathway that their identifiers have in BiGG, VMH, KEGG or MetaCyc, so a group may be only a fragment of its pathway.

reaction | equation | compartment | EC | gene rule | PMID
Allantoate amidinohydrolase  reversible | Allantoate + H2O <=> (-)-Ureidoglycolate + Urea | cytosol | 3.5.3.4 | WP_068903348.1 | -
Phosphoribosylpyrophosphate synthetase | ATP + Alpha-D-Ribose 5-phosphate <=> AMP + H+ + 5-Phospho-alpha-D-ribose 1-diphosphate | cytosol | 2.7.6.1 | WP_068903660.1 | -
ATP phosphoribosyltransferase | ATP + 5-Phospho-alpha-D-ribose 1-diphosphate => Diphosphate + 1-(5-Phosphoribosyl)-ATP | cytosol | 2.4.2.17 | WP_068898825.1 | -
Phosphoribosyl-ATP pyrophosphatase | H2O + 1-(5-Phosphoribosyl)-ATP => H+ + Diphosphate + 1-(5-Phosphoribosyl)-AMP | cytosol | 3.6.1.31 | WP_068898811.1 | -
Phosphoribosyl-AMP cyclohydrolase | H2O + 1-(5-Phosphoribosyl)-AMP => 1-(5-Phosphoribosyl)-5-[(5-phosphoribosylamino)methylideneamino]imidazole-4-carboxamide | cytosol | 3.5.4.19 | WP_068898811.1 | -
1-(5-phosphoribosyl)-5-[(5-phosphoribosylamino)methylideneamino)imidazole-4-carboxamide isomerase | 1-(5-Phosphoribosyl)-5-[(5-phosphoribosylamino)methylideneamino]imidazole-4-carboxamide <=> 5-[(5-phospho-1-deoxyribulos-1-ylamino)methylideneamino]-1-(5-phosphoribosyl)imidazole-4-carboxamide | cytosol | 5.3.1.16 | WP_068898815.1 or WP_068904992.1 | -
Imidazole-glycerol-3-phosphate synthase | L-Glutamine + 5-[(5-phospho-1-deoxyribulos-1-ylamino)methylideneamino]-1-(5-phosphoribosyl)imidazole-4-carboxamide => 5-Amino-1-(5-Phospho-D-ribosyl)imidazole-4-carboxamide + D-erythro-1-(Imidazol-4-yl)glycerol 3-phosphate + L-Glutamate + H+ | cytosol | 4.1.3.- | WP_068898813.1 and WP_068898817.1 | -
Imidazoleglycerol-phosphate dehydratase | D-erythro-1-(Imidazol-4-yl)glycerol 3-phosphate => H2O + 3-(Imidazol-4-yl)-2-oxopropyl phosphate | cytosol | 4.2.1.19 | WP_068898819.1 | -
Histidinol-phosphate transaminase | L-Glutamate + 3-(Imidazol-4-yl)-2-oxopropyl phosphate => 2-Oxoglutarate + L-Histidinol phosphate | cytosol | 2.6.1.9 | WP_068898821.1 | -
Histidinol-phosphatase | H2O + L-Histidinol phosphate => L-Histidinol + Phosphate | cytosol | 3.1.3.15 | WP_068898819.1 | -
Histidinol dehydrogenase | H2O + L-Histidinol + 2 NAD+ => 3 H+ + L-Histidine + 2 NADH | cytosol | 1.1.1.23 | WP_068898823.1 or WP_068905578.1 | -
Histidase r | L-Histidine => Ammonium + Urocanate | cytosol | 4.3.1.3 | WP_068900475.1 | -
Urocanase | H2O + Urocanate => 4-Imidazolone-5-propanoate | cytosol | 4.2.1.49 | WP_068900477.1 | -
Imidazolonepropionase | H2O + 4-Imidazolone-5-propanoate => H+ + N-Formimidoyl-L-glutamate | cytosol | 3.5.2.7 | WP_068900482.1 | -
Formimidoylglutamase | H+ + H2O + N-Formimidoyl-L-glutamate => L-Glutamate + Formamide | cytosol | 3.5.3.8 | WP_068900480.1 | -

Genes: WP_068903348.1, WP_068898825.1, WP_068900480.1, WP_068900475.1, WP_068898823.1, WP_068905578.1, WP_068898819.1, WP_068898821.1, WP_068898813.1, WP_068898817.1, WP_068900482.1, WP_068898811.1, WP_068898815.1, WP_068904992.1, WP_068903660.1, WP_068900477.1

Subsystem: Histidine metabolism